NAD salvage pathway IV (from nicotinamide riboside) in Hypericibacter adhaerens
Subsystem of Hypericibacter-adhaerens (paromita98/RECONSTRUCTION-OF-GENOME-SCALE-METABOLIC-MODEL), a genome-scale metabolic model of Hypericibacter adhaerens. It holds 4 reactions.

reaction | equation | compartment | EC | gene rule | PMID
rxn01671_c0: ATP:N-ribosylnicotinamide 5'-phosphotransferase | ATP + N-Ribosylnicotinamide => H+ + ADP + Nicotinamide ribonucleotide | cytosol | 2.7.1.22 | - | -
rxn00105_c0: ATP:nicotinamide-nucleotide adenylyltransferase | ATP + Nicotinamide ribonucleotide <=> PPi + NAD | cytosol | 2.7.7.18 | - | -
rxn02401_c0: ATP:beta-D-ribosylnicotinate 5-phosphotransferase | ATP + Nicotinate D-ribonucleoside => H+ + ADP + Nicotinate ribonucleotide | cytosol | 2.7.1.22 | - | -
rxn02155_c0: ATP:nicotinamide-nucleotide adenylyltransferase | ATP + Nicotinate ribonucleotide <=> PPi + Deamido-NAD | cytosol | 2.7.7.18 | - | -